One subsystem of EMBL GEMs Legionella feeleii WO 44C, a genome-scale metabolic model of Legionella feeleii WO 44C: 103 reactions and 37 genes.
The model file names no subsystems; reactions are grouped by the subsystem or pathway that their identifiers have in BiGG, VMH, KEGG or MetaCyc, so a group may be only a fragment of its pathway.

1. 2-Acyl-sn-glycero-3-phosphoethanolamine (n-C12:0) transporter via facilitated diffusion (periplasm)
   2-Acyl-sn-glycero-3-phosphoethanolamine (n-C12:0) [periplasm] => 2-Acyl-sn-glycero-3-phosphoethanolamine (n-C12:0) [cytosol]

2. 2-Acyl-sn-glycero-3-phosphoethanolamine (n-C14:0) transporter via facilitated diffusion (periplasm)
   2-Acyl-sn-glycero-3-phosphoethanolamine (n-C14:0) [periplasm] => 2-Acyl-sn-glycero-3-phosphoethanolamine (n-C14:0) [cytosol]

3. 2-Acyl-sn-glycero-3-phosphoethanolamine (n-C14:1) transporter via facilitated diffusion (periplasm)
   2-Acyl-sn-glycero-3-phosphoethanolamine (n-C14:1) [periplasm] => 2-Acyl-sn-glycero-3-phosphoethanolamine (n-C14:1) [cytosol]

4. 2-Acyl-sn-glycero-3-phosphoethanolamine (n-C16:1) transporter via facilitated diffusion (periplasm)
   2-Acyl-sn-glycero-3-phosphoethanolamine (n-C16:1) [periplasm] => 2-Acyl-sn-glycero-3-phosphoethanolamine (n-C16:1) [cytosol]

5. 2-Acyl-sn-glycero-3-phosphoethanolamine (n-C18:1) transporter via facilitated diffusion (periplasm)
   2-Acyl-sn-glycero-3-phosphoethanolamine (n-C18:1) [periplasm] => 2-Acyl-sn-glycero-3-phosphoethanolamine (n-C18:1) [cytosol]

6. 2-Acyl-sn-glycero-3-phosphoglycerol (n-C12:0) transporter via facilitated diffusion (periplasm)
   2-Acyl-sn-glycero-3-phosphoglycerol (n-C12:0) [periplasm] => 2-Acyl-sn-glycero-3-phosphoglycerol (n-C12:0) [cytosol]

7. 2-Acyl-sn-glycero-3-phosphoglycerol (n-C14:0) transporter via facilitated diffusion (periplasm)
   2-Acyl-sn-glycero-3-phosphoglycerol (n-C14:0) [periplasm] => 2-Acyl-sn-glycero-3-phosphoglycerol (n-C14:0) [cytosol]

8. 2-Acyl-sn-glycero-3-phosphoglycerol (n-C14:1) transporter via facilitated diffusion (periplasm)
   2-Acyl-sn-glycero-3-phosphoglycerol (n-C14:1) [periplasm] => 2-Acyl-sn-glycero-3-phosphoglycerol (n-C14:1) [cytosol]

9. 2-Acyl-sn-glycero-3-phosphoglycerol (n-C16:0) transporter via facilitated diffusion (periplasm)
   2-Acyl-sn-glycero-3-phosphoglycerol (n-C16:0) [periplasm] => 2-Acyl-sn-glycero-3-phosphoglycerol (n-C16:0) [cytosol]

10. 2-Acyl-sn-glycero-3-phosphoglycerol (n-C16:1) transporter via facilitated diffusion (periplasm)
   2-Acyl-sn-glycero-3-phosphoglycerol (n-C16:1) [periplasm] => 2-Acyl-sn-glycero-3-phosphoglycerol (n-C16:1) [cytosol]

11. 2-Acyl-sn-glycero-3-phosphoglycerol (n-C18:0) transporter via facilitated diffusion (periplasm)
   2-Acyl-sn-glycero-3-phosphoglycerol (n-C18:0) [periplasm] => 2-Acyl-sn-glycero-3-phosphoglycerol (n-C18:0) [cytosol]

12. 2-Acyl-sn-glycero-3-phosphoglycerol (n-C18:1) transporter via facilitated diffusion (periplasm)
   2-Acyl-sn-glycero-3-phosphoglycerol (n-C18:1) [periplasm] => 2-Acyl-sn-glycero-3-phosphoglycerol (n-C18:1) [cytosol]

13. 3OXOADPt LPAREN pp RPAREN
   H+ [periplasm] + 3-Oxoadipate [periplasm] <=> H+ [cytosol] + 3-Oxoadipate [cytosol]
   Genes: WP_058445959.1

14. 4-hydroxybenzoaldehyde transport in via proton symport  (periplasm)
   H+ [periplasm] + 4-Hydroxybenzaldehyde [periplasm] => H+ [cytosol] + 4-Hydroxybenzaldehyde [cytosol]

15. 4 hydroxyphenylacetate transport in via proton symport periplasm
   H+ [periplasm] + 4-Hydroxyphenylacetate [periplasm] => H+ [cytosol] + 4-Hydroxyphenylacetate [cytosol]
   Genes: WP_082646564.1

16. Adenine transport via proton symport (reversible) (periplasm)
   Adenine [periplasm] + H+ [periplasm] <=> Adenine [cytosol] + H+ [cytosol]
   Genes: WP_058445823.1

17. 2-oxoglutarate reversible transport via symport (periplasm)
   2-Oxoglutarate [periplasm] + H+ [periplasm] <=> 2-Oxoglutarate [cytosol] + H+ [cytosol]
   Genes: WP_058444025.1 or WP_058445959.1

18. L-arginine transport out via proton antiport (cytoplasm to periplasm)
   L-Arginine [cytosol] + H+ [periplasm] => H+ [cytosol] + L-Arginine [periplasm]
   Genes: WP_058443505.1

19. Arsenite transporter via sodium antiport (periplasm)
   Arsenite [cytosol] + Sodium [periplasm] => Sodium [cytosol] + Arsenite [periplasm]

20. Arsenate reversible transport via symport (periplasm)
   H+ [periplasm] + Arsenate [periplasm] <=> Arsenate [cytosol] + H+ [cytosol]
   Genes: WP_058446464.1

21. Benzaldehyde transport in via proton symport (periplasm)
   H+ [periplasm] + Benzaldehyde [periplasm] => H+ [cytosol] + Benzaldehyde [cytosol]

22. Cadmium (Cd+2) transport out via proton antiport (periplasm)
   Cadmium [cytosol] + H+ [periplasm] + Potassium [periplasm] => H+ [cytosol] + Potassium [cytosol] + Cadmium [periplasm]
   Genes: WP_058443719.1 and WP_058445567.1 and WP_058445569.1 and WP_058446685.1

23. CO2 transporter via diffusion (periplasm)
   CO2 [periplasm] <=> CO2 [cytosol]
   Genes: none (spontaneous)

24. Cobalt transport out via proton antiporter (periplasm)
   Co2+ [cytosol] + H+ [periplasm] + Potassium [periplasm] => H+ [cytosol] + Potassium [cytosol] + Co2+ [periplasm]
   Genes: WP_058443719.1 and WP_058445567.1 and WP_058445569.1 and WP_058446685.1

25. L-carnitine outward transport (H+ antiport)
   L-Carnitine [periplasm] + H+ [periplasm] <=> L-Carnitine [cytosol] + H+ [cytosol]
   Genes: WP_058443891.1

26. Crotonobetaine transport via ABC system (periplasm)
   ATP [cytosol] + H2O [cytosol] + Crotonobetaine [periplasm] => ADP [cytosol] + Crotonobetaine [cytosol] + H+ [cytosol] + Phosphate [cytosol]

27. Cronobetaine outward transport (H+ antiport)
   Crotonobetaine [periplasm] + H+ [periplasm] <=> Crotonobetaine [cytosol] + H+ [cytosol]
   Genes: WP_058443891.1

28. D-alanine transport in via proton symport (periplasm)
   D-Alanine [periplasm] + H+ [periplasm] => D-Alanine [cytosol] + H+ [cytosol]

29. Ethanol reversible transport via diffusion (periplasm)
   Ethanol [periplasm] <=> Ethanol [cytosol]
   Genes: none (spontaneous)

30. Fatty-acid--CoA ligase (isobutanoate transport via vectoral Co-A coupling)
   ATP [cytosol] + CoA [cytosol] + H+ [periplasm] + Isobutyrate [periplasm] => AMP [cytosol] + H+ [cytosol] + Diphosphate [cytosol] + Isobutyryl-CoA [cytosol]

31. Iron (III) transport via ABC system (GTP) (periplasm)
   GTP [cytosol] + H2O [cytosol] + Fe3+ [periplasm] => Fe3+ [cytosol] + GDP [cytosol] + H+ [cytosol] + Phosphate [cytosol]
   Genes: WP_058448020.1

32. Sn-glycerol-3-phosphocholine transport via ABC system (periplasm)
   ATP [cytosol] + H2O [cytosol] + Sn-Glycero-3-phosphocholine [periplasm] => ADP [cytosol] + Sn-Glycero-3-phosphocholine [cytosol] + H+ [cytosol] + Phosphate [cytosol]
   Genes: WP_058444403.1 and WP_058444405.1 and WP_058444407.1 and WP_082646577.1

33. Sn-glycerol-3-phosphoethanolamine transport via ABC system (periplasm)
   ATP [cytosol] + H2O [cytosol] + Sn-Glycero-3-phosphoethanolamine [periplasm] => ADP [cytosol] + Sn-Glycero-3-phosphoethanolamine [cytosol] + H+ [cytosol] + Phosphate [cytosol]
   Genes: WP_058444403.1 and WP_058444405.1 and WP_058444407.1 and WP_082646577.1

34. Sn-glycerol-3-phosphoglycerol transport via ABC system (periplasm)
   ATP [cytosol] + H2O [cytosol] + Glycerophosphoglycerol [periplasm] => ADP [cytosol] + Glycerophosphoglycerol [cytosol] + H+ [cytosol] + Phosphate [cytosol]
   Genes: WP_058444403.1 and WP_058444405.1 and WP_058444407.1 and WP_082646577.1

35. Sn-glycerol-3-phosphoethanolamine transport via ABC system (periplasm)
   ATP [cytosol] + H2O [cytosol] + Sn-Glycero-3-phospho-1-inositol [periplasm] => ADP [cytosol] + Sn-Glycero-3-phospho-1-inositol [cytosol] + H+ [cytosol] + Phosphate [cytosol]
   Genes: WP_058444403.1 and WP_058444405.1 and WP_058444407.1 and WP_082646577.1

36. Sn-glycerol-3-phosphoserine transport via ABC system (periplasm)
   ATP [cytosol] + H2O [cytosol] + Glycerophosphoserine [periplasm] => ADP [cytosol] + Glycerophosphoserine [cytosol] + H+ [cytosol] + Phosphate [cytosol]
   Genes: WP_058444403.1 and WP_058444405.1 and WP_058444407.1 and WP_082646577.1

37. 4-aminobutyrate/glutamate antiport (periplasm)
   4-Aminobutanoate [cytosol] + L-Glutamate [periplasm] <=> L-Glutamate [cytosol] + 4-Aminobutanoate [periplasm]
   Genes: WP_058443849.1

38. Na+/glutamate symport (periplasm)
   L-Glutamate [periplasm] + Sodium [periplasm] => L-Glutamate [cytosol] + Sodium [cytosol]

39. Sn-Glycerol 2-phosphate transport via ABC system (periplasm)
   ATP [cytosol] + H2O [cytosol] + Glycerol 2-phosphate [periplasm] => ADP [cytosol] + Glycerol 2-phosphate [cytosol] + H+ [cytosol] + Phosphate [cytosol]
   Genes: WP_058444403.1 and WP_058444405.1 and WP_058444407.1 and WP_082646577.1

40. Sn-Glycerol 3-phosphate transport via ABC system (periplasm), EC 3.6.3.20
   ATP [cytosol] + H2O [cytosol] + Glycerol 3-phosphate [periplasm] => ADP [cytosol] + Glycerol 3-phosphate [cytosol] + H+ [cytosol] + Phosphate [cytosol]
   Genes: WP_058444403.1 and WP_058444405.1 and WP_058444407.1 and WP_082646577.1

41. D-glycerate transport via proton symport, reversible (periplasm)
   (R)-Glycerate [periplasm] + H+ [periplasm] <=> (R)-Glycerate [cytosol] + H+ [cytosol]
   Genes: WP_058447607.1

42. Glycerol transport via channel (periplasm)
   Glycerol [cytosol] <=> Glycerol [periplasm]
   Genes: none (spontaneous)

43. Glutathione export via ABC system (cytoplasm to periplasm)
   ATP [cytosol] + Reduced glutathione [cytosol] + H2O [cytosol] => ADP [cytosol] + H+ [cytosol] + Phosphate [cytosol] + Reduced glutathione [periplasm]

44. Guanine transport in via proton symport (periplasm)
   Guanine [periplasm] + H+ [periplasm] => Guanine [cytosol] + H+ [cytosol]
   Genes: WP_058445823.1

45. H2O transport via diffusion (periplasm)
   H2O [periplasm] <=> H2O [cytosol]
   Genes: none (spontaneous)

46. Hypoxanthine transport in via proton symport (periplasm)
   H+ [periplasm] + Hypoxanthine [periplasm] => H+ [cytosol] + Hypoxanthine [cytosol]
   Genes: WP_058445823.1

47. KDO(2)-lipid IV A transport via ABC system (periplasm)
   ATP [cytosol] + H2O [cytosol] + KDO(2)-lipid IV(A) [cytosol] => ADP [cytosol] + H+ [cytosol] + Phosphate [cytosol] + KDO(2)-lipid IV(A) [periplasm]
   Genes: WP_058444161.1 or WP_058445062.1

48. L-lysine transport out via proton antiport (cytoplasm to periplasm)
   L-Lysine [cytosol] + H+ [periplasm] => H+ [cytosol] + L-Lysine [periplasm]
   Genes: WP_058443505.1 or WP_058448002.1

49. Methanol reversible transport via diffusion (periplasm)
   Methanol [periplasm] <=> Methanol [cytosol]
   Genes: none (spontaneous)

50. Manganese (Mn+2) transport in via proton symport (periplasm)
   H+ [periplasm] + Mn2+ [periplasm] => H+ [cytosol] + Mn2+ [cytosol]

51. Nickel transport out via antiport (periplasm)
   Nickel [cytosol] + H+ [periplasm] + Potassium [periplasm] => H+ [cytosol] + Potassium [cytosol] + Nickel [periplasm]
   Genes: WP_058443719.1 and WP_058445567.1 and WP_058445569.1 and WP_058446685.1

52. Oxalate:Formate antiporter (periplasm)
   Formate [cytosol] + Oxalate [periplasm] <=> Oxalate [cytosol] + Formate [periplasm]

53. Phosphatidate transport via ABC system (n-C12:0, periplasm)
   ATP [cytosol] + H2O [cytosol] + 1,2-didodecanoyl-sn-glycerol 3-phosphate [cytosol] => ADP [cytosol] + H+ [cytosol] + Phosphate [cytosol] + 1,2-didodecanoyl-sn-glycerol 3-phosphate [periplasm]
   Genes: WP_058444161.1 or WP_058445062.1

54. Phosphatidate transport via ABC system (n-C14:0, periplasm)
   ATP [cytosol] + H2O [cytosol] + 1,2-ditetradecanoyl-sn-glycerol 3-phosphate [cytosol] => ADP [cytosol] + H+ [cytosol] + Phosphate [cytosol] + 1,2-ditetradecanoyl-sn-glycerol 3-phosphate [periplasm]
   Genes: WP_058444161.1 or WP_058445062.1

55. Phosphatidate transport via ABC system (n-C14:1, periplasm)
   ATP [cytosol] + H2O [cytosol] + 1,2-ditetradec-7-enoyl-sn-glycerol 3-phosphate [cytosol] => ADP [cytosol] + H+ [cytosol] + Phosphate [cytosol] + 1,2-ditetradec-7-enoyl-sn-glycerol 3-phosphate [periplasm]
   Genes: WP_058444161.1 or WP_058445062.1

56. Phosphatidate transport via ABC system (n-C16:0, periplasm)
   ATP [cytosol] + H2O [cytosol] + 1,2-dihexadecanoyl-sn-glycerol 3-phosphate [cytosol] => ADP [cytosol] + H+ [cytosol] + Phosphate [cytosol] + 1,2-dihexadecanoyl-sn-glycerol 3-phosphate [periplasm]
   Genes: WP_058444161.1 or WP_058445062.1

57. Phosphatidate transport via ABC system (n-C16:1, periplasm)
   ATP [cytosol] + H2O [cytosol] + 1,2-dihexadec-9-enoyl-sn-glycerol 3-phosphate [cytosol] => ADP [cytosol] + H+ [cytosol] + Phosphate [cytosol] + 1,2-dihexadec-9-enoyl-sn-glycerol 3-phosphate [periplasm]
   Genes: WP_058444161.1 or WP_058445062.1

58. Phosphatidate transport via ABC system (n-C18:0, periplasm)
   ATP [cytosol] + H2O [cytosol] + 1,2-dioctadecanoyl-sn-glycerol 3-phosphate [cytosol] => ADP [cytosol] + H+ [cytosol] + Phosphate [cytosol] + 1,2-dioctadecanoyl-sn-glycerol 3-phosphate [periplasm]
   Genes: WP_058444161.1 or WP_058445062.1

59. Phosphatidate transport via ABC system (n-C18:1, periplasm)
   ATP [cytosol] + H2O [cytosol] + 1,2-dioctadec-11-enoyl-sn-glycerol 3-phosphate [cytosol] => ADP [cytosol] + H+ [cytosol] + Phosphate [cytosol] + 1,2-dioctadec-11-enoyl-sn-glycerol 3-phosphate [periplasm]
   Genes: WP_058444161.1 or WP_058445062.1

60. Phosphatidylethanolamine transport via ABC system (n-C12:0, periplasm)
   ATP [cytosol] + H2O [cytosol] + Phosphatidylethanolamine (didodecanoyl, n-C12:0) [cytosol] => ADP [cytosol] + H+ [cytosol] + Phosphate [cytosol] + Phosphatidylethanolamine (didodecanoyl, n-C12:0) [periplasm]
   Genes: WP_058444161.1 or WP_058445062.1

61. Phosphatidylethanolamine transport via ABC system (n-C14:0, periplasm)
   ATP [cytosol] + H2O [cytosol] + Phosphatidylethanolamine (ditetradecanoyl, n-C14:0) [cytosol] => ADP [cytosol] + H+ [cytosol] + Phosphate [cytosol] + Phosphatidylethanolamine (ditetradecanoyl, n-C14:0) [periplasm]
   Genes: WP_058444161.1 or WP_058445062.1

62. Phosphatidylethanolamine transport via ABC system (n-C14:1, periplasm)
   ATP [cytosol] + H2O [cytosol] + Phosphatidylethanolamine (ditetradec-7-enoyl, n-C14:1) [cytosol] => ADP [cytosol] + H+ [cytosol] + Phosphate [cytosol] + Phosphatidylethanolamine (ditetradec-7-enoyl, n-C14:1) [periplasm]
   Genes: WP_058444161.1 or WP_058445062.1

63. Phosphatidylethanolamine transport via ABC system (n-C16:0, periplasm)
   ATP [cytosol] + H2O [cytosol] + Phosphatidylethanolamine (dihexadecanoyl, n-C16:0) [cytosol] => ADP [cytosol] + H+ [cytosol] + Phosphate [cytosol] + Phosphatidylethanolamine (dihexadecanoyl, n-C16:0) [periplasm]
   Genes: WP_058444161.1 or WP_058445062.1

64. Phosphatidylethanolamine transport via ABC system (n-C16:1, periplasm)
   ATP [cytosol] + H2O [cytosol] + Phosphatidylethanolamine (dihexadec-9enoyl, n-C16:1) [cytosol] => ADP [cytosol] + H+ [cytosol] + Phosphate [cytosol] + Phosphatidylethanolamine (dihexadec-9enoyl, n-C16:1) [periplasm]
   Genes: WP_058444161.1 or WP_058445062.1

65. Phosphatidylethanolamine transport via ABC system (n-C18:0, periplasm)
   ATP [cytosol] + H2O [cytosol] + Phosphatidylethanolamine (dioctadecanoyl, n-C18:0) [cytosol] => ADP [cytosol] + H+ [cytosol] + Phosphate [cytosol] + Phosphatidylethanolamine (dioctadecanoyl, n-C18:0) [periplasm]
   Genes: WP_058444161.1 or WP_058445062.1

66. Phosphatidylethanolamine transport via ABC system (n-C18:1, periplasm)
   ATP [cytosol] + H2O [cytosol] + Phosphatidylethanolamine (dioctadec-11-enoyl, n-C18:1) [cytosol] => ADP [cytosol] + H+ [cytosol] + Phosphate [cytosol] + Phosphatidylethanolamine (dioctadec-11-enoyl, n-C18:1) [periplasm]
   Genes: WP_058444161.1 or WP_058445062.1

67. Phosphatidylglycerol transport via ABC system (n-C12:0, periplasm)
   ATP [cytosol] + H2O [cytosol] + Phosphatidylglycerol (didodecanoyl, n-C12:0) [cytosol] => ADP [cytosol] + H+ [cytosol] + Phosphate [cytosol] + Phosphatidylglycerol (didodecanoyl, n-C12:0) [periplasm]
   Genes: WP_058444161.1 or WP_058445062.1

68. Phosphatidylglycerol transport via ABC system (n-C14:0, periplasm)
   ATP [cytosol] + H2O [cytosol] + Phosphatidylglycerol (ditetradecanoyl, n-C14:0) [cytosol] => ADP [cytosol] + H+ [cytosol] + Phosphate [cytosol] + Phosphatidylglycerol (ditetradecanoyl, n-C14:0) [periplasm]
   Genes: WP_058444161.1 or WP_058445062.1

69. Phosphatidylglycerol transport via ABC system (n-C14:1, periplasm)
   ATP [cytosol] + H2O [cytosol] + Phosphatidylglycerol (ditetradec-7-enoyl, n-C14:1) [cytosol] => ADP [cytosol] + H+ [cytosol] + Phosphate [cytosol] + Phosphatidylglycerol (ditetradec-7-enoyl, n-C14:1) [periplasm]
   Genes: WP_058444161.1 or WP_058445062.1

70. Phosphatidylglycerol transport via ABC system (n-C16:0, periplasm)
   ATP [cytosol] + H2O [cytosol] + Phosphatidylglycerol (dihexadecanoyl, n-C16:0) [cytosol] => ADP [cytosol] + H+ [cytosol] + Phosphate [cytosol] + Phosphatidylglycerol (dihexadecanoyl, n-C16:0) [periplasm]
   Genes: WP_058444161.1 or WP_058445062.1

71. Phosphatidylglycerol transport via ABC system (n-C16:1, periplasm)
   ATP [cytosol] + H2O [cytosol] + Phosphatidylglycerol (dihexadec-9-enoyl, n-C16:1) [cytosol] => ADP [cytosol] + H+ [cytosol] + Phosphate [cytosol] + Phosphatidylglycerol (dihexadec-9-enoyl, n-C16:1) [periplasm]
   Genes: WP_058444161.1 or WP_058445062.1

72. Phosphatidylglycerol transport via ABC system (n-C18:0, periplasm)
   ATP [cytosol] + H2O [cytosol] + Phosphatidylglycerol (dioctadecanoyl, n-C18:0) [cytosol] => ADP [cytosol] + H+ [cytosol] + Phosphate [cytosol] + Phosphatidylglycerol (dioctadecanoyl, n-C18:0) [periplasm]
   Genes: WP_058444161.1 or WP_058445062.1

73. Phosphatidylglycerol transport via ABC system (n-C18:1, periplasm)
   ATP [cytosol] + H2O [cytosol] + Phosphatidylglycerol (dioctadec-11-enoyl, n-C18:1) [cytosol] => ADP [cytosol] + H+ [cytosol] + Phosphate [cytosol] + Phosphatidylglycerol (dioctadec-11-enoyl, n-C18:1) [periplasm]
   Genes: WP_058444161.1 or WP_058445062.1

74. Phosphatidylglycerophosphate transport via ABC system (n-C12:0, periplasm)
   ATP [cytosol] + H2O [cytosol] + Phosphatidylglycerophosphate (didodecanoyl, n-C12:0) [cytosol] => ADP [cytosol] + H+ [cytosol] + Phosphate [cytosol] + Phosphatidylglycerophosphate (didodecanoyl, n-C12:0) [periplasm]
   Genes: WP_058444161.1 or WP_058445062.1

75. Phosphatidylglycerophosphate transport via ABC system (n-C14:0, periplasm)
   ATP [cytosol] + H2O [cytosol] + Phosphatidylglycerophosphate (ditetradecanoyl, n-C14:0) [cytosol] => ADP [cytosol] + H+ [cytosol] + Phosphate [cytosol] + Phosphatidylglycerophosphate (ditetradecanoyl, n-C14:0) [periplasm]
   Genes: WP_058444161.1 or WP_058445062.1

76. Phosphatidylglycerophosphate transport via ABC system (n-C14:1, periplasm)
   ATP [cytosol] + H2O [cytosol] + Phosphatidylglycerophosphate (ditetradec-7-enoyl, n-C14:1) [cytosol] => ADP [cytosol] + H+ [cytosol] + Phosphate [cytosol] + Phosphatidylglycerophosphate (ditetradec-7-enoyl, n-C14:1) [periplasm]
   Genes: WP_058444161.1 or WP_058445062.1

77. Phosphatidylglycerophosphate transport via ABC system (n-C16:0, periplasm)
   ATP [cytosol] + H2O [cytosol] + Phosphatidylglycerophosphate (dihexadecanoyl, n-C16:0) [cytosol] => ADP [cytosol] + H+ [cytosol] + Phosphate [cytosol] + Phosphatidylglycerophosphate (dihexadecanoyl, n-C16:0) [periplasm]
   Genes: WP_058444161.1 or WP_058445062.1

78. Phosphatidylglycerophosphate transport via ABC system (n-C16:1, periplasm)
   ATP [cytosol] + H2O [cytosol] + Phosphatidylglycerophosphate (dihexadec-9-enoyl, n-C16:1) [cytosol] => ADP [cytosol] + H+ [cytosol] + Phosphate [cytosol] + Phosphatidylglycerophosphate (dihexadec-9-enoyl, n-C16:1) [periplasm]
   Genes: WP_058444161.1 or WP_058445062.1

79. Phosphatidylglycerophosphate transport via ABC system (n-C18:0, periplasm)
   ATP [cytosol] + H2O [cytosol] + Phosphatidylglycerophosphate (dioctadecanoyl, n-C18:0) [cytosol] => ADP [cytosol] + H+ [cytosol] + Phosphate [cytosol] + Phosphatidylglycerophosphate (dioctadecanoyl, n-C18:0) [periplasm]
   Genes: WP_058444161.1 or WP_058445062.1

80. Phosphatidylglycerophosphate transport via ABC system (n-C18:1, periplasm)
   ATP [cytosol] + H2O [cytosol] + Phosphatidylglycerophosphate (dioctadec-11-enoyl, n-C18:1) [cytosol] => ADP [cytosol] + H+ [cytosol] + Phosphate [cytosol] + Phosphatidylglycerophosphate (dioctadec-11-enoyl, n-C18:1) [periplasm]
   Genes: WP_058444161.1 or WP_058445062.1

81. Na+/Propionate symporter (periplasm)
   Sodium [periplasm] + Propionate (n-C3:0) [periplasm] => Sodium [cytosol] + Propionate (n-C3:0) [cytosol]

82. L-Prolinylglycine (Pro-Gly) transport via ABC system (periplasm)
   ATP [cytosol] + H2O [cytosol] + L-Prolinylglycine [periplasm] => ADP [cytosol] + H+ [cytosol] + Phosphate [cytosol] + L-Prolinylglycine [cytosol]

83. L-proline reversible transport via proton symport (periplasm)
   H+ [periplasm] + L-Proline [periplasm] <=> H+ [cytosol] + L-Proline [cytosol]
   Genes: WP_058443891.1

84. Putrescine transport via ABC system (periplasm), EC 3.6.3.31
   ATP [cytosol] + H2O [cytosol] + Putrescine [periplasm] => ADP [cytosol] + H+ [cytosol] + Phosphate [cytosol] + Putrescine [cytosol]
   Genes: WP_058443703.1 and WP_058443704.1 and WP_058443705.1 and WP_058443706.1

85. Salmochelin S4 transport via ABC system periplasm
   ATP [cytosol] + H2O [cytosol] + Salmochelin-S4 [cytosol] => ADP [cytosol] + H+ [cytosol] + Phosphate [cytosol] + Salmochelin-S4 [periplasm]
   Genes: WP_058447922.1

86. L-serine reversible transport via proton symport (periplasm)
   H+ [periplasm] + L-Serine [periplasm] <=> H+ [cytosol] + L-Serine [cytosol]
   Genes: WP_058443339.1

87. L-serine via sodium symport (periplasm)
   Sodium [periplasm] + L-Serine [periplasm] => Sodium [cytosol] + L-Serine [cytosol]
   Genes: WP_058446254.1

88. L-tyrosine reversible transport via proton symport (periplasm)
   H+ [periplasm] + L-Tyrosine [periplasm] <=> H+ [cytosol] + L-Tyrosine [cytosol]
   Genes: WP_058447604.1 or WP_082646662.1

89. Zinc transport out via antiport (periplasm)
   Zinc [cytosol] + H+ [periplasm] + Potassium [periplasm] => H+ [cytosol] + Potassium [cytosol] + Zinc [periplasm]
   Genes: WP_058443719.1 and WP_058445567.1 and WP_058445569.1 and WP_058446685.1

90. D-carnitine outward transport (H+ antiport)
   D-Carnitine [periplasm] + H+ [periplasm] <=> D-Carnitine [cytosol] + H+ [cytosol]
   Genes: WP_058443891.1

91. L-carnitine/D-carnitine antiporter (periplasm)
   D-Carnitine [cytosol] + L-Carnitine [periplasm] => L-Carnitine [cytosol] + D-Carnitine [periplasm]

92. L-cysteine uptake via ABC system (periplasm), EC 3.6.3.21
   ATP [cytosol] + H2O [cytosol] + L-Cysteine [periplasm] => ADP [cytosol] + L-Cysteine [cytosol] + H+ [cytosol] + Phosphate [cytosol]

93. L-cysteine export via facilitated transport
   L-Cysteine [cytosol] => L-Cysteine [periplasm]
   Genes: WP_058447585.1

94. D-arabinose transport via proton symport (periplasm)
   H+ [periplasm] + D Arabinose [periplasm] => H+ [cytosol] + D Arabinose [cytosol]
   Genes: WP_058446550.1

95. D-arabinose transport via proton antiport (periplasm)
   H+ [periplasm] + D Arabinose [cytosol] => H+ [cytosol] + D Arabinose [periplasm]

96. Iron (II) transport via ABC system (GTP) (periplasm)
   GTP [cytosol] + H2O [cytosol] + Fe2+ [periplasm] => Fe2+ [cytosol] + GDP [cytosol] + H+ [cytosol] + Phosphate [cytosol]
   Genes: WP_058448020.1

97. Iron(II) transport out via antiport (periplasm)
   Fe2+ [cytosol] + H+ [periplasm] + Potassium [periplasm] => H+ [cytosol] + Potassium [cytosol] + Fe2+ [periplasm]
   Genes: WP_058443719.1 and WP_058445567.1 and WP_058445569.1 and WP_058446685.1

98. Indole transport via proton symport, irreversible (periplasm)
   H+ [cytosol] + Indole [cytosol] => H+ [periplasm] + Indole [periplasm]
   Genes: WP_082646658.1 or (WP_058447446.1 and WP_082646658.1) or (WP_058443305.1 and WP_058447148.1 and WP_082646658.1) or (WP_058443305.1 and WP_058447446.1 and WP_082646658.1)

99. Indole transport via proton symport, reversible (periplasm)
   H+ [periplasm] + Indole [periplasm] <=> H+ [cytosol] + Indole [cytosol]

100. Spermidine transport via ABC system (periplasm), EC 3.6.3.31
   ATP [cytosol] + H2O [cytosol] + Spermidine [periplasm] => ADP [cytosol] + H+ [cytosol] + Phosphate [cytosol] + Spermidine [cytosol]
   Genes: WP_058443703.1 and WP_058443704.1 and WP_058443705.1 and WP_058443706.1

101. Spermidine transport out via proton antiport (periplasm)
   Spermidine [cytosol] + H+ [periplasm] => H+ [cytosol] + Spermidine [periplasm]

102. L-threonine efflux transport via proton antiport (periplasm)
   L-Threonine [cytosol] + H+ [periplasm] => H+ [cytosol] + L-Threonine [periplasm]
   Genes: WP_064088297.1

103. L-threonine  via sodium symport (periplasm)
   Sodium [periplasm] + L-Threonine [periplasm] => Sodium [cytosol] + L-Threonine [cytosol]
   Genes: WP_058446254.1

Genes: WP_058445959.1, WP_082646564.1, WP_058445823.1, WP_058444025.1, WP_058443505.1, WP_058446464.1, WP_058443719.1, WP_058445567.1, WP_058445569.1, WP_058446685.1, WP_058443891.1, WP_058447585.1, WP_058446550.1, WP_058448020.1, WP_058444403.1, WP_058444405.1, WP_058444407.1, WP_082646577.1, WP_058443849.1, WP_058447607.1, WP_082646658.1, WP_058447446.1, WP_058443305.1, WP_058447148.1, WP_058444161.1, WP_058445062.1, WP_058448002.1, WP_058443703.1, WP_058443704.1, WP_058443705.1, WP_058443706.1, WP_058447922.1, WP_058443339.1, WP_058446254.1, WP_064088297.1, WP_058447604.1, WP_082646662.1

Subsystem: Transport, Inner Membrane